A KEGG organism pathway
Organism: Marivivens sp. JLT3646 (Prokaryotes > Bacteria > Alphaproteobacteria > Marivivens)
The steps and any description are KEGG's general ones. This genome's genes are matched to them by orthology.

Reactions
Daidzin => Daidzein. Daidzin + H2O <=> Daidzein + beta-D-Glucose (R13051, EC 3.2.1.21). Catalysed by beta-glucosidase: BSK21_09885.
Genistin => Genistein. Genistin + H2O <=> Genistein + beta-D-Glucose (R13052, EC 3.2.1.21). Catalysed by beta-glucosidase: BSK21_09885.
Isoquercitrin => Quercetin. Isoquercitrin + H2O <=> Quercetin + beta-D-Glucose (R13065, EC 3.2.1.21). Catalysed by beta-glucosidase: BSK21_09885.
Naringenin 7-O-beta-D-glucoside => Naringenin. Naringenin 7-O-beta-D-glucoside + H2O <=> Naringenin + beta-D-Glucose (R13081, EC 3.2.1.21). Catalysed by beta-glucosidase: BSK21_09885.

Name of this pathway: Degradation of flavonoids - Marivivens sp. JLT3646
KEGG pathway don00946
Class: Metabolism > Biosynthesis of other secondary metabolites
